# Protein export - Mycolicibacterium mucogenicum
KEGG pathway mmuc03060
Organism: Mycolicibacterium mucogenicum (Prokaryotes > Bacteria > Actinomycetota > Mycolicibacterium)
The steps and any description are KEGG's general ones. This genome's genes are matched to them by orthology.
Only part of this genome's gene assignments is listed here.
Class: Genetic Information Processing > Folding, sorting and degradation

The protein export is the active transport of proteins from the cytoplasm to the exterior of the cell, or to the periplasmic compartment in Gram-negative bacteria. The sec dependent pathway is the general protein export system that transports newly synthesized proteins into or across the cell membrane. The translocation channel is formed from a conserved trimeric membrane protein complex, called the Sec61/SecY complex. The twin-arginine translocation (Tat) pathway is another protein transport system that transports folded proteins in bacteria, archaea, and chloroplasts. Many Tat systems comprise three functionally different membrane proteins, TatA, TatB, and TatC, but TatA and TatE seem to have overlapping functions, with TatA having by far the more important role.

## Genes
  ffs (C1S78_027025): signal recognition particle 4.5S RNA [K01983]
  secA2 (C1S78_015705): accessory Sec system translocase SecA2 [K03070; EC 7.4.2.8]
  secA (C1S78_020300): preprotein translocase subunit SecA [K03070; EC 7.4.2.8]
  secD (C1S78_012605): protein translocase subunit SecD [K03072]
  C1S78_023095: hypothetical protein [K03072]
  secE (C1S78_023340): preprotein translocase subunit SecE [K03073]
  secF (C1S78_012610): protein translocase subunit SecF [K03074]
  secG (C1S78_013390): preprotein translocase subunit SecG [K03075]
  secY (C1S78_022750): preprotein translocase subunit SecY [K03076]
  lepB (C1S78_010985): signal peptidase I [K03100; EC 3.4.21.89]
  C1S78_013800: signal peptidase II [K03101; EC 3.4.23.36]
  ffh (C1S78_010925): signal recognition particle protein [K03106; EC 3.6.5.4]
  ftsY (C1S78_010900): signal recognition particle-docking protein FtsY [K03110]
  tatA (C1S78_010445): Sec-independent protein translocase subunit TatA [K03116]
  tatB (C1S78_006140): Sec-independent protein translocase subunit TatB [K03117]
  tatC (C1S78_010450): twin-arginine translocase subunit TatC [K03118]
  yajC (C1S78_012600): preprotein translocase subunit YajC [K03210]
  yidC (C1S78_029715): membrane protein insertase YidC [K03217]
